Menaquinone biosynthesis in Prevotella denticola CRIS 18C-A

Class: Quinol/quinone metabolism. Proteins placed by automatic annotation (unreviewed entries).

Sub-pathway: menaquinol from 1,4-dihydroxy-2-naphthoate
Step 1 of 2: 1,4-dihydroxy-2-naphthoate polyprenyltransferase (EC 2.5.1.74). Genes: menA (HMPREF9303_1855, F0H6N7)
  an all-trans-polyprenyl diphosphate + 1,4-dihydroxy-2-naphthoate + H(+) = a 2-demethylmenaquinol + CO2 + diphosphate [RHEA:26478]
Step 2 of 2: demethylmenaquinone methyltransferase (EC 2.1.1.163). Genes: menG (HMPREF9303_2276, F0H3U0)
  a 2-demethylmenaquinol + S-adenosyl-L-methionine = a menaquinol + S-adenosyl-L-homocysteine + H(+) [RHEA:42640]

Not placed at a step:
Member: 2-succinyl-5-enolpyruvyl-6-hydroxy-3-cyclohexene-1-carboxylic-acid synthase (EC 2.2.1.9). Genes: menD (HMPREF9303_2046, F0H4U7)
  isochorismate + 2-oxoglutarate + H(+) = 5-enolpyruvoyl-6-hydroxy-2-succinyl-cyclohex-3-ene-1-carboxylate + CO2 [RHEA:25593]
Member: 1,4-dihydroxy-2-naphthoyl-CoA synthase (EC 4.1.3.36). Genes: menB (HMPREF9303_2047, F0H4U8)
  2-succinylbenzoyl-CoA + H(+) = 1,4-dihydroxy-2-naphthoyl-CoA + H2O [RHEA:26562]
